Selenocysteinyl-tRNA(Sec) biosynthesis in Agrococcus casei LMG 22410

Class: Aminoacyl-tRNA biosynthesis. Proteins placed by automatic annotation (unreviewed entries).

Sub-pathway: L-seryl-tRNA(Sec) from L-serine and tRNA(Sec)
Step 1 of 1: serine--tRNA ligase (EC 6.1.1.11). Genes: serS (CZ674_09880, A0A1R4G928)
  tRNA(Sec) + L-serine + ATP = L-seryl-tRNA(Sec) + AMP + diphosphate + H(+) [RHEA:42580]
  tRNA(Ser) + L-serine + ATP = L-seryl-tRNA(Ser) + AMP + diphosphate + H(+) [RHEA:12292]
